1,6-anhydro-N-acetylmuramate degradation in Noviherbaspirillum saxi

Class: Amino-sugar metabolism. Proteins placed by automatic annotation (unreviewed entries).

Member: anhydro-N-acetylmuramic acid kinase (EC 2.7.1.170). Genes: anmK (D3871_14455, A0A3A3FW89)
  1,6-anhydro-N-acetyl-beta-muramate + ATP + H2O = N-acetyl-D-muramate 6-phosphate + ADP + H(+) [RHEA:24952]
